MapMan bin: Lipid metabolism > fatty acid biosynthesis > citrate shuttle > ATP-dependent citrate lyase heterodimer > alpha chain
Species: Oropetium thomaeum
Database: MapMan bin assignment (PLAZA 5.0)
Identifier: 5.1.1.2.1
Parent bin: Lipid metabolism > fatty acid biosynthesis > citrate shuttle > ATP-dependent citrate lyase heterodimer

Genes assigned to this bin (1):
- Ot_Chr10_g21837
